NAD salvage pathway V (PNC V cycle)

Organism: Oryza rufipogon
Source: OrufipogonCyc enzyme list, placed on PMN pathways by enzyme name (computationally predicted pathway/genome database)

Identifier: PWY3O-4107
Synonyms: Preiss-Handler pathway
Pathway class: NAD Biosynthesis
Linked pathways: β-nicotinate D-ribonucleotide -> NAD de novo biosynthesis II (from tryptophan) -> nicotinate riboside salvage pathway I; nicotinamide -> nicotinamide riboside salvage pathway II; NAD+ -> NAD salvage pathway IV (from nicotinamide riboside)
Evidence in the reference record: computational
References: PMID 11884393

Summary (from the reference record of this pathway):
Nicotinamide adenine dinucleotide (NAD) is an essential cofactor for cellular redox reactions and energy metabolism. NAD also has been shown to be an important substrate in a variety of biological processes, including transcriptional regulation, DNA repair, calcium-dependent signaling pathways, calorie-restriction-mediated life-span extension and age-associated diseases [PMID 12736687, 12648681]. NAD appears to affect these processes by regulating the Sir2p family of NAD-dependent deacetylases (Sirtuins) [PMID 12648681]. 

There are a number of pathways for NAD biosynthesis. In yeast and most other organisms, the two major pathways are de novo synthesis of NAD (the de novo pathway) and regeneration of NAD from its nicotinamide degradation products (the NAD salvage pathway) [PMID 12972620, 12648681]. NAD is synthesized de novo from tryptophan via kynurenine [PMID 12972620]. In this pathway tryptophan is converted to nicotinic acid mononucleotide (NAMN) in 6 enzymatic steps (catalyzed by Bna1-2p, and Bna4-7p) and one non-enzymatic step [PMID 12972620]. At NAMN the de novo pathway converges with the NAD salvage pathway and the last two steps to NAD are shared [PMID 12972620, 12648681]. In the yeast NAD salvage pathway, the vitamin precursors nicotinamide and nicotinic acid are converted to NAMN, the point of convergence with the de novo pathway [PMID 12648681]. The steps from nicotinic acid to NAD were elucidated by Preiss and Handler and are sometimes referred to as the Preiss-Handler pathway [PMID 13416279, 13563526]. Yeast can also import extracellular nicotinic acid into the cell by the permease Tna1p and then convert it into NAD via the Preiss-Handler pathway [PMID 12648681].

There are four additional pathways for synthesizing NAD in yeast: two salvage pathways from the vitamin precursor nicotinamide riboside (NR) and two salvage pathways from nicotinic acid riboside (NaR) [PMID 15137942, 17482543, 17914902]. Three of these salvage pathways converge first with the NAD salvage pathway and then with the de novo pathway, while the fourth, the NR salvage pathway I, is independent of both of these pathways. In the NR salvage pathway I, NR is phosphorylated to nicotinamide mononucleotide by the kinase Nrk1p, and then adenylated to NAD by Nma1p or Nma2p [PMID 15137942]. Bacteria such as Haemophilus influenza that lack the enzymes of the de novo and Preiss-Handler pathway can synthesize NAD from NR and nicotinamide mononucleotide as well [PMID 15137942]. Humans also appear to have this NR salvage pathway [PMID 15137942]. Yeast have a second NR salvage pathway (NR salvage pathway II) that is independent of Nrk1p; in NR salvage pathway II NR is split into a ribosyl product and nicotinamide, which is subsequently converted to NAD via enzymes of the NAD salvage pathway and de novo pathway [PMID 17482543]. The initial steps in the two NaR salvage pathways are similar to those of the NR salvage pathways and are catalyzed by the same enzymes; Nrk1p catalyzes the first step in the NR and NaR salvage pathways I and Urh1p and Pnp1p catalyze the first steps of the NR and NaR salvage pathways II [PMID 17914902].

Reactions in order:
1. nicotinamide + H2O => ammonium + nicotinate (EC 3.5.1.19; NICOTINAMID-RXN)
   enzyme: nicotinamidase, encoded by ORUFI02G12250, ORUFI02G12260, ORUFI02G24870, ORUFI02G34570, ORUFI04G20760, ORUFI03G32660
   follows step 5
2. nicotinate + 5-phospho-α-D-ribose 1-diphosphate + ATP + H2O => β-nicotinate D-ribonucleotide + diphosphate + ADP + phosphate (EC 6.3.4.21; NICOTINATEPRIBOSYLTRANS-RXN)
   enzyme: nicotinate phosphoribosyltransferase, encoded by ORUFI03G42000, ORUFI02G13600, ORUFI04G14050
3. β-nicotinate D-ribonucleotide + ATP + H+ => nicotinate adenine dinucleotide + diphosphate (EC 2.7.7.18; NICONUCADENYLYLTRAN-RXN)
   enzyme: nicotinate-mononucleotide adenylyltransferase, encoded by ORUFI02G38590, ORUFI09G07380
4. ATP + nicotinate adenine dinucleotide + L-glutamine + H2O => H+ + L-glutamate + AMP + diphosphate + NAD+ (EC 6.3.5.1; NAD-SYNTH-GLN-RXN)
   enzyme: NAD+ synthetase, glutamine dependent, encoded by ORUFI07G04050
5. a [histone]-N6-acetyl-L-lysine + NAD+ + H2O => a [histone]-L-lysine + 2''-O-acetyl-ADP-ribose + nicotinamide (EC 2.3.1.286; RXN-15025)
   no enzyme is linked to this step in the database

Genes (12): ORUFI02G12250, ORUFI02G12260, ORUFI02G24870, ORUFI02G34570, ORUFI04G20760, ORUFI03G32660, ORUFI03G42000, ORUFI02G13600, ORUFI04G14050, ORUFI02G38590, ORUFI09G07380, ORUFI07G04050
